MapMan bin: RNA processing > RNA modification > tRNA maturation > tRNA methylation > TRM6-TRM61 tRNA adenine-methyltransferase complex
Species: Glycine max
Database: MapMan bin assignment (MapMan store resource 533)
Identifier: 16.2.4.12.1
Parent bin: RNA processing > RNA modification > tRNA maturation > tRNA methylation
Child terms with annotated genes: RNA processing > RNA modification > tRNA maturation > tRNA methylation > TRM6-TRM61 tRNA adenine-methyltransferase complex > component TRM61 (2); RNA processing > RNA modification > tRNA maturation > tRNA methylation > TRM6-TRM61 tRNA adenine-methyltransferase complex > component TRM6 (2)

RNA processing > RNA modification > tRNA maturation > tRNA methylation > TRM6-TRM61 tRNA adenine-methyltransferase complex > component TRM61 (2):
- LOC100793069 (tRNA (adenine(58)-N(1))-methyltransferase catalytic subunit TRMT61A)
- LOC102665775 (tRNA (adenine(58)-N(1))-methyltransferase catalytic subunit TRMT61A)

RNA processing > RNA modification > tRNA maturation > tRNA methylation > TRM6-TRM61 tRNA adenine-methyltransferase complex > component TRM6 (2):
LOC100783601, LOC100788691
